A KEGG organism pathway
Organism: Sanguibacter sp. HDW7 (Prokaryotes > Bacteria > Actinomycetota > Sanguibacter)
Genes are placed on KEGG's reference pathway by orthology. The organism may not use every step.

Genes:
  G7063_06780: 16S ribosomal RNA [K01977]
  G7063_10235: 16S ribosomal RNA [K01977]
  G7063_14005: 16S ribosomal RNA [K01977]
  G7063_06785: 23S ribosomal RNA [K01980]
  G7063_10230: 23S ribosomal RNA [K01980]
  G7063_14000: 23S ribosomal RNA [K01980]
  rrf (G7063_06790): 5S ribosomal RNA [K01985]
  rrf (G7063_10225): 5S ribosomal RNA [K01985]
  rrf (G7063_13995): 5S ribosomal RNA [K01985]
  rpsA (G7063_07340): 30S ribosomal protein S1 [K02945]
  rpsB (G7063_06030): 30S ribosomal protein S2 [K02967]
  rpsC (G7063_03180): 30S ribosomal protein S3 [K02982]
  rpsD (G7063_08085): 30S ribosomal protein S4 [K02986]
  rpsE (G7063_03235): 30S ribosomal protein S5 [K02988]
  rpsF (G7063_14750): 30S ribosomal protein S6 [K02990]
  rpsG (G7063_03130): 30S ribosomal protein S7 [K02992]
  rpsH (G7063_03220): 30S ribosomal protein S8 [K02994]
  rpsI (G7063_03330): 30S ribosomal protein S9 [K02996]
  rpsJ (G7063_03145): 30S ribosomal protein S10 [K02946]
  rpsK (G7063_03285): 30S ribosomal protein S11 [K02948]
  G7063_03125: 30S ribosomal protein S12 [K02950]
  rpsM (G7063_03280): 30S ribosomal protein S13 [K02952]
  G7063_03215: type Z 30S ribosomal protein S14 [K02954]
  rpsO (G7063_06155): 30S ribosomal protein S15 [K02956]
  rpsP (G7063_05960): 30S ribosomal protein S16 [K02959]
  rpsQ (G7063_03195): 30S ribosomal protein S17 [K02961]
  rpsR (G7063_14740): 30S ribosomal protein S18 [K02963]
  rpsS (G7063_03170): 30S ribosomal protein S19 [K02965]
  rpsT (G7063_09430): 30S ribosomal protein S20 [K02968]
  rplA (G7063_02995): 50S ribosomal protein L1 [K02863]
  rplB (G7063_03165): 50S ribosomal protein L2 [K02886]
  rplC (G7063_03150): 50S ribosomal protein L3 [K02906]
  rplD (G7063_03155): 50S ribosomal protein L4 [K02926]
  rplE (G7063_03210): 50S ribosomal protein L5 [K02931]
  rplF (G7063_03225): 50S ribosomal protein L6 [K02933]
  rplI (G7063_14735): 50S ribosomal protein L9 [K02939]
  rplJ (G7063_03025): 50S ribosomal protein L10 [K02864]
  rplK (G7063_02990): 50S ribosomal protein L11 [K02867]
  rplL (G7063_03030): 50S ribosomal protein L7/L12 [K02935]
  rplM (G7063_03325): 50S ribosomal protein L13 [K02871]
  rplN (G7063_03200): 50S ribosomal protein L14 [K02874]
  rplO (G7063_03245): 50S ribosomal protein L15 [K02876]
  rplP (G7063_03185): 50S ribosomal protein L16 [K02878]
  rplQ (G7063_03295): 50S ribosomal protein L17 [K02879]
  rplR (G7063_03230): 50S ribosomal protein L18 [K02881]
  rplS (G7063_05980): 50S ribosomal protein L19 [K02884]
  rplT (G7063_06640): 50S ribosomal protein L20 [K02887]
  rplU (G7063_09785): 50S ribosomal protein L21 [K02888]
  rplV (G7063_03175): 50S ribosomal protein L22 [K02890]
  rplW (G7063_03160): 50S ribosomal protein L23 [K02892]
  rplX (G7063_03205): 50S ribosomal protein L24 [K02895]
  G7063_11685: 50S ribosomal protein L25/general stress protein Ctc [K02897]
  rpmA (G7063_09780): 50S ribosomal protein L27 [K02899]
  rpmB (G7063_09885): 50S ribosomal protein L28 [K02902]
  G7063_03190: 50S ribosomal protein L29 [K02904]
  rpmD (G7063_03240): 50S ribosomal protein L30 [K02907]
  rpmE (G7063_10520): 50S ribosomal protein L31 [K02909]
  rpmF (G7063_14190): 50S ribosomal protein L32 [K02911]
  rpmG (G7063_02915): 50S ribosomal protein L33 [K02913]
  rpmH (G7063_14895): 50S ribosomal protein L34 [K02914]
  rpmI (G7063_06635): 50S ribosomal protein L35 [K02916]
  rpmJ (G7063_03275): 50S ribosomal protein L36 [K02919]

Name of this pathway: Ribosome - Sanguibacter sp. HDW7
KEGG pathway sanw03010
Class: Genetic Information Processing > Translation
